evm.TU.supercontig_7.137 targets
Carica papaya, PlantRegMap

Method: promoter scan with the factor's binding motif, no further support

Genes with the motif in their promoter (164):
evm.TU.supercontig_3.433, evm.TU.supercontig_12.257, evm.TU.supercontig_125.36, evm.TU.supercontig_1105.3, evm.TU.supercontig_20.42, evm.TU.supercontig_167.23, evm.TU.supercontig_37.152, evm.TU.supercontig_38.1, evm.TU.supercontig_373.4, evm.TU.supercontig_36.102, evm.TU.supercontig_64.96, evm.TU.supercontig_27.166, evm.TU.supercontig_20.209, evm.TU.supercontig_3.396, evm.TU.supercontig_152.42, evm.TU.supercontig_9.238, evm.TU.contig_44373, evm.TU.supercontig_28.108, evm.TU.supercontig_6.66, evm.TU.supercontig_52.131, evm.TU.contig_41747, evm.TU.supercontig_165.4, evm.TU.supercontig_60.58, evm.TU.supercontig_98.66, evm.TU.supercontig_52.164,
evm.TU.supercontig_43.44, evm.TU.supercontig_3407.1, evm.TU.supercontig_62.99, evm.TU.supercontig_90.5, evm.TU.supercontig_42.157, evm.TU.supercontig_14.103, evm.TU.supercontig_9.36, evm.TU.supercontig_179.37, evm.TU.supercontig_91.36, evm.TU.supercontig_12.27, evm.TU.supercontig_48.27, evm.TU.supercontig_126.31, evm.TU.supercontig_118.11, evm.TU.supercontig_87.34, evm.TU.supercontig_152.38, evm.TU.supercontig_139.40, evm.TU.supercontig_481.1, evm.TU.supercontig_71.15, evm.TU.supercontig_77.31, evm.TU.supercontig_43.119, evm.TU.supercontig_84.33, evm.TU.supercontig_106.9, evm.TU.supercontig_189.34, evm.TU.supercontig_39.3, evm.TU.supercontig_110.2,
evm.TU.contig_45820, evm.TU.contig_46053, evm.TU.supercontig_55.169, gevm.TU.contig_30480.1, gevm.TU.contig_32489.1, evm.TU.supercontig_155.25, evm.TU.supercontig_1.194, evm.TU.supercontig_118.32, evm.TU.supercontig_28.58, evm.TU.supercontig_700.4, evm.TU.contig_32212, evm.TU.supercontig_30.126, evm.TU.supercontig_82.16, evm.TU.supercontig_16.97, evm.TU.supercontig_23.106, evm.TU.supercontig_37.95, evm.TU.supercontig_43.146, evm.TU.supercontig_82.19, evm.TU.supercontig_8.41, evm.TU.supercontig_37.30, evm.TU.supercontig_1597.1, evm.TU.supercontig_12.126, evm.TU.supercontig_373.6, gevm.TU.contig_33276.2, evm.TU.supercontig_536.2,
evm.TU.supercontig_220.2, evm.TU.supercontig_49.127, evm.TU.supercontig_36.4, evm.TU.supercontig_103.103, evm.TU.supercontig_36.90, evm.TU.supercontig_51.63, evm.TU.supercontig_64.75, evm.TU.supercontig_25.110, evm.TU.contig_43443, evm.TU.supercontig_176.11, evm.TU.supercontig_30.109, evm.TU.supercontig_94.29, evm.TU.supercontig_116.26, evm.TU.supercontig_62.111, evm.TU.supercontig_4277.1, evm.TU.supercontig_76.5, evm.TU.supercontig_280.4, evm.TU.supercontig_173.22, evm.TU.supercontig_95.61, evm.TU.supercontig_7.255, evm.TU.supercontig_775.1, evm.TU.supercontig_14.105, evm.TU.supercontig_72.6, evm.TU.supercontig_132.34, evm.TU.supercontig_53.38,
evm.TU.supercontig_489.6, evm.TU.supercontig_19.242, evm.TU.supercontig_37.45, evm.TU.supercontig_3.132, evm.TU.supercontig_47.24, evm.TU.supercontig_18.112, evm.TU.supercontig_3006.2, evm.TU.supercontig_33.33, evm.TU.supercontig_513.2, evm.TU.supercontig_276.7, evm.TU.supercontig_78.93, evm.TU.supercontig_192.22, evm.TU.supercontig_2658.3, evm.TU.supercontig_109.31, evm.TU.supercontig_14.104, evm.TU.supercontig_77.47, evm.TU.supercontig_42.158, evm.TU.contig_40334, evm.TU.supercontig_75.14, evm.TU.supercontig_77.19, evm.TU.supercontig_5007.1, evm.TU.supercontig_561.3, evm.TU.supercontig_17.28, evm.TU.supercontig_52.113, evm.TU.supercontig_53.162,
evm.TU.supercontig_102.18, evm.TU.supercontig_143.9, evm.TU.supercontig_18.252, evm.TU.supercontig_27.96, gevm.TU.contig_32489.2, evm.TU.supercontig_49.124, evm.TU.supercontig_29.128, evm.TU.supercontig_21.223, evm.TU.supercontig_20.211, evm.TU.supercontig_59.89, gevm.TU.contig_26343.4, evm.TU.supercontig_26.235, evm.TU.supercontig_2.321, evm.TU.supercontig_9.30, evm.TU.contig_47708, evm.TU.supercontig_199.12, evm.TU.supercontig_1458.1, evm.TU.supercontig_81.46, evm.TU.supercontig_60.3, evm.TU.supercontig_111.33, evm.TU.supercontig_48.161, evm.TU.supercontig_26.265, evm.TU.supercontig_46.185, evm.TU.supercontig_12.26, evm.TU.supercontig_748.3,
evm.TU.supercontig_1481.1, evm.TU.supercontig_12.160, evm.TU.supercontig_49.106, evm.TU.supercontig_109.17, evm.TU.supercontig_1128.2, evm.TU.supercontig_136.16, evm.TU.supercontig_55.74, evm.TU.supercontig_2411.2, evm.TU.supercontig_394.2, evm.TU.supercontig_326.4, evm.TU.supercontig_43.109, evm.TU.supercontig_3.360, evm.TU.supercontig_502.2, evm.TU.supercontig_140.18
